Organism: Veillonella rodentium. Proteins placed by automatic annotation (unreviewed entries).

Sub-pathway: AMP from IMP
Step 1 of 2: adenylosuccinate synthase (EC 6.3.4.4). Genes: purA (SAMEA44547418_01841, A0A239ZY72)
  IMP + L-aspartate + GTP = N(6)-(1,2-dicarboxyethyl)-AMP + GDP + phosphate + 2 H(+) [RHEA:15753]
Step 2 of 2: adenylosuccinate lyase (EC 4.3.2.2). Genes: purB (SAMEA44547418_01848, A0A239ZYJ1)
  N(6)-(1,2-dicarboxyethyl)-AMP = fumarate + AMP [RHEA:16853]
  (2S)-2-[5-amino-1-(5-phospho-beta-D-ribosyl)imidazole-4-carboxamido]succinate = 5-amino-1-(5-phospho-beta-D-ribosyl)imidazole-4-carboxamide + fumarate [RHEA:23920]

Pathway: AMP biosynthesis via de novo pathway (purine metabolism) in Veillonella rodentium.
